A KEGG organism pathway
Organism: Peribacillus sedimenti (Prokaryotes > Bacteria > Bacilli > Peribacillus)
Genes are placed on KEGG's reference pathway by orthology. The organism may not use every step.
Only part of this genome's gene assignments is listed here.

[Reaction sequence 1 (genes listed for only part of it)]
Step 1: L-Aspartate => 4-Phospho-L-aspartate. Reaction R00480.
Step 2: 4-Phospho-L-aspartate => L-Aspartate 4-semialdehyde. L-Aspartate 4-semialdehyde + Orthophosphate + NADP+ <=> 4-Phospho-L-aspartate + NADPH + H+ (R02291, EC 1.2.1.11). Catalysed by aspartate-semialdehyde dehydrogenase: asd (V1500_10330).
Step 3: L-Aspartate 4-semialdehyde => (2S,4S)-4-Hydroxy-2,3,4,5-tetrahydrodipicolinate. L-Aspartate 4-semialdehyde + Pyruvate <=> (2S,4S)-4-Hydroxy-2,3,4,5-tetrahydrodipicolinate + H2O (R10147, EC 4.3.3.7). Catalysed by 4-hydroxy-tetrahydrodipicolinate synthase: dapA (V1500_10340), hpaI (V1500_17015).
Step 4: (2S,4S)-4-Hydroxy-2,3,4,5-tetrahydrodipicolinate => 2,3,4,5-Tetrahydrodipicolinate. 2,3,4,5-Tetrahydrodipicolinate + NAD+ + H2O <=> (2S,4S)-4-Hydroxy-2,3,4,5-tetrahydrodipicolinate + NADH + H+ (R04198, EC 1.17.1.8). Catalysed by 4-hydroxy-tetrahydrodipicolinate reductase: dapB (V1500_17980). Alternatively: 2,3,4,5-Tetrahydrodipicolinate + NADP+ + H2O <=> (2S,4S)-4-Hydroxy-2,3,4,5-tetrahydrodipicolinate + NADPH + H+ (R04199, EC 1.17.1.8). Catalysed by 4-hydroxy-tetrahydrodipicolinate reductase: dapB.
Step 5: 2,3,4,5-Tetrahydrodipicolinate => N-Acetyl-L-2-amino-6-oxopimelate. 2,3,4,5-Tetrahydrodipicolinate + Acetyl-CoA + H2O <=> N-Acetyl-L-2-amino-6-oxopimelate + CoA (R04364, EC 2.3.1.89). Catalysed by tetrahydrodipicolinate N-acetyltransferase: dapD (V1500_09155).
Step 6: N-Acetyl-L-2-amino-6-oxopimelate => N6-Acetyl-LL-2,6-diaminoheptanedioate. Reaction R04467.
Step 7: N6-Acetyl-LL-2,6-diaminoheptanedioate <=> LL-2,6-Diaminoheptanedioate. Reaction R02733.
Step 8: LL-2,6-Diaminoheptanedioate <=> meso-2,6-Diaminoheptanedioate (R02735, EC 5.1.1.7). Catalysed by diaminopimelate epimerase: dapF (V1500_17320).
Step 9: meso-2,6-Diaminoheptanedioate => L-Lysine. meso-2,6-Diaminoheptanedioate <=> L-Lysine + CO2 (R00451, EC 4.1.1.20). Catalysed by diaminopimelate decarboxylase: lysA (V1500_18375).

[Further reactions]
  meso-2,6-Diaminoheptanedioate => UDP-N-acetylmuramoyl-L-alanyl-gamma-D-glutamyl-meso-2,6-diaminopimelate. ATP + UDP-N-acetylmuramoyl-L-alanyl-D-glutamate + meso-2,6-Diaminoheptanedioate <=> ADP + Orthophosphate + UDP-N-acetylmuramoyl-L-alanyl-gamma-D-glutamyl-meso-2,6-diaminopimelate (R02788, EC 6.3.2.13). Catalysed by UDP-N-acetylmuramoyl-L-alanyl-D-glutamate--2,6-diaminopimelate ligase: V1500_08655.
  UDP-N-acetylmuramoyl-L-alanyl-gamma-D-glutamyl-meso-2,6-diaminopimelate => UDP-N-acetylmuramoyl-L-alanyl-D-glutamyl-6-carboxy-L-lysyl-D-alanyl-D-alanine. ATP + UDP-N-acetylmuramoyl-L-alanyl-gamma-D-glutamyl-meso-2,6-diaminopimelate + D-Alanyl-D-alanine <=> ADP + Orthophosphate + UDP-N-acetylmuramoyl-L-alanyl-D-glutamyl-6-carboxy-L-lysyl-D-alanyl-D-alanine (R04617, EC 6.3.2.10). Catalysed by UDP-N-acetylmuramoyl-tripeptide--D-alanyl-D-alanine ligase: V1500_01360.

Name of this pathway: Lysine biosynthesis - Peribacillus sedimenti
KEGG pathway pesi00300
Class: Metabolism > Amino acid metabolism

[Modules complete in this genome]
  Lysine biosynthesis, DAP aminotransferase pathway, aspartate => lysine (M00527)
  Lysine biosynthesis, acetyl-DAP pathway, aspartate => lysine (M00525)
